1805478.3 (emmamglass/ProbioticsAndWomensHealth), a genome-scale metabolic model of Olsenella timonensis: subsystems with one or two reactions
The model file names no subsystems; reactions are grouped by the subsystem or pathway that their identifiers have in BiGG, VMH, KEGG or MetaCyc, so a group may be only a fragment of its pathway.
Identifiers like ols:Olsu_0802 are KEGG genes, often of other species, which seem to stand in for this genome's matching genes.

Chloroalkane and chloroalkene degradation
- cis-3-Chloro-2-propene-1-ol + NAD ⇌ cis-3-Chloroallyl aldehyde + NADH + H+ in the cytosol. cis-3-Chloro-2-propene-1-ol:NAD+ oxidoreductase (EC 1.1.1.1), encoded by ols:Olsu_0802 or bll:BLJ_0603 or gao:A2G06_10135.
- Ethyne + H2O + ATP + H+ + Reducedferredoxin ⇌ Ethylene + ADP + Phosphate + Oxidizedferredoxin in the cytosol. Reduced Ferredoxin:Acetylene Oxidoreductase (Atp-Hydrolysing) (EC 1.18.6.1), encoded by mvu:Metvu_0884.

Naphthalene degradation
- (2-Naphthyl)methanol + NAD ⇌ 2-Naphthaldehyde + NADH + H+ in the cytosol. Alcohol:Nad+ Oxidoreductase (EC 1.1.1.1), encoded by ols:Olsu_0802 or bll:BLJ_0603 or gao:A2G06_10135.
- 1-Naphthalenemethanol + NAD ⇌ 1-Naphthaldehyde + NADH + H+ in the cytosol. 1-Hydroxymethylnaphthalene:Nad+ Oxidoreductase (EC 1.1.1.1), encoded by ols:Olsu_0802 or bll:BLJ_0603 or gao:A2G06_10135.

Fatty Acid Degradation
- 1-Alcohol + NAD ⇌ RCHO + NADH + H+ in the cytosol. primary_alcohol:NAD+ oxidoreductase (EC 1.1.1.1, 1.1.1.71), encoded by ols:Olsu_0802 or bll:BLJ_0603 or gao:A2G06_10135.
- 2 Acetyl-CoA ⇌ Acetoacetyl-CoA + CoA in the cytosol. Acetyl-Coa C-Acyltransferase, Putative / 3-Ketoacyl-Coa Thiolase, Putative (EC 2.3.1.9), encoded by rto:RTO_09160.

Ascorbate and aldarate metabolism
- L-Ascorbate + Protein N-pros-phosphohistidine ⇌ L-Ascorbate 6-phosphate + Protein histidine in the cytosol. rxn07486 (EC 2.7.1.69), encoded by lacy:A4V08_00255 or ocn:CUC15_17000 or bcir:C2I06_15950 or lacy:A4V08_00245 or cfq:C2U38_08605 or apv:Apar_1286 or pih:UB51_09680 or str:Sterm_1466 or lacy:A4V08_00250.
- L-Galactose + NAD ⇌ L-Galactono-1,4-lactone + NADH + H+ in the cytosol. L-Galactose:Nad+ 1-Oxidoreductase (EC 1.1.1.122, 1.1.1.316), encoded by abas:ACPOL_4023 or palb:EJC50_05875.

Fatty acid elongation
- Acetyl-CoA + Butyryl-CoA ⇌ 3-Oxohexanoyl-CoA + CoA in the cytosol. Acetyl-Coa C-Acyltransferase, Putative / 3-Ketoacyl-Coa Thiolase, Putative (EC 2.3.1.16, 2.3.1.9), encoded by rto:RTO_09160.

lactose degradation II
- 3-Ketolactose + H2O ⇌ beta-D-Glucose + 3-Keto-beta-D-galactose in the cytosol. 3-Ketolactose Hydrolase (EC 3.2.1.23), encoded by tth:TT_P0220 or tsa:AciPR4_1526 or lrs:PX52LOC_03356.

Streptomycin biosynthesis
- dTDPglucose → dTDP-4-oxo-6-deoxy-D-glucose + H2O in the cytosol. Dtdp-Glucose 4,6-Dehydratase (EC 4.2.1.46), encoded by lil:LA_1606.
- ATP + D-Glucose ⇌ D-glucose-6-phosphate + ADP + H+ in the cytosol. Hexokinase (EC 2.7.1.1, 2.7.1.2), encoded by rge:RGE_02550 or pand:DRB87_05290 or lch:Lcho_3330 or myl:C3E77_01360 or dug:HH213_05175 or ljo:LJ_0195 or apv:Apar_0320.

Butirosin and neomycin biosynthesis
- NADPH + FMN + H+ ⇌ FMNH2 + NADP in the cytosol. FMN reductase (EC 1.5.1.-, 1.5.1.29, 1.5.1.38), encoded by pcat:Pcatena_11350 or ddl:Desdi_1073 or ebm:SG0102_24590 or mpi:Mpet_2012.
- NAD + FMNH2 ⇌ NADH + FMN + H+ in the cytosol. FMNH2:NAD+ oxidoreductase (EC 1.5.1.-, 1.5.1.29, 1.5.1.39), encoded by ddl:Desdi_1073 or ebm:SG0102_24590 or mpi:Mpet_2012.

S-methyl-5'-thioadenosine degradation III
- 5-Methylthioadenosine + H2O + H+ ⇌ 5'-Deoxy-5'-methylthioinosine + NH3 in the cytosol. S-Methyl-5'-Thioadenosine Amidohydrolase (EC 3.5.4.31), encoded by barc:AOA65_0827.

molybdenum cofactor biosynthesis
- Molybdopterin + ATP ⇌ 5'-O-{[({[(5aR,8R,9aR)-2-amino-4-oxo-6-sulfanyl-7-sulfido-3,5,5a,8,9a,10-hexahydro-4H-pyrano[3,2-g]pteridin-8-yl]methoxy}phosphinato)oxy]phosphinato}adenosine + PPi in the cytosol. ATP:molybdopterin adenylyltransferase (EC 2.7.7.75), encoded by toc:Toce_0276 or rpne:NCTC8284_03738.
- Molybdate + 5'-O-{[({[(5aR,8R,9aR)-2-amino-4-oxo-6-sulfanyl-7-sulfido-3,5,5a,8,9a,10-hexahydro-4H-pyrano[3,2-g]pteridin-8-yl]methoxy}phosphinato)oxy]phosphinato}adenosine + H+ ⇌ Mo-molybdopterin + H2O + AMP in the cytosol. Adenylyl-Molybdopterin:Molybdate Molybdate Transferase (Amp-Forming) (EC 2.10.1.1), encoded by iva:Isova_2221 or lxl:KDY119_02433 or aai:AARI_04680.

Tryptophan metabolism
- 3-Indoleacetonitrile + 2 H2O ⇌ Indoleacetate + NH3 in the cytosol. 3-Indoleacetonitrile aminohydrolase (EC 3.5.5.1), encoded by pste:PSTEL_19260 or baco:OXB_1096 or lrs:PX52LOC_04805.
- Indole-3-acetamide + H2O → NH3 + Indoleacetate in the cytosol. Indole Acetamide Hydrolase (EC 3.5.1.4), encoded by bfn:OI25_4975 or lagg:B0E33_10030 or plv:ERIC2_c34220.

N-Glycan biosynthesis
- Dolichyl phosphate + H+ + GDP-mannose ⇌ Dolichyl phosphate D-mannose + GDP in the cytosol. GDPmannose:dolichyl-phosphate O-beta-D-mannosyltransferase (EC 2.4.1.83), encoded by mich:FJK98_17870 or dly:Dehly_0597 or rpa:RPA4057.

Biotin metabolism
- BIOT + ATP → Biotinyl-5-AMP + PPi in the cytosol. Biotin:CoA ligase (AMP-forming) (EC 6.2.1.11, 6.3.4.10, 6.3.4.11), encoded by caer:CSV91_05290 or caer:CSV91_07980 or wci:WS105_0555.
- Apo-[carboxylase] + Biotinyl-5-AMP ⇌ Holo-[carboxylase] + AMP + 2 H+ in the cytosol. Biotinyl-5'-AMP:apo-[carboxylase] ligase (AMP-forming) (EC 6.3.4.10, 6.3.4.11, 6.3.4.15), encoded by caer:CSV91_05290 or caer:CSV91_07980 or wci:WS105_0555.

acetyl-CoA fermentation to butanoate II
- 3-Hydroxybutanoyl-CoA + NADP ⇌ NADPH + H+ + Acetoacetyl-CoA in the cytosol. (S)-3-Hydroxybutanoyl-CoA:NADP+ oxidoreductase (EC 1.1.1.157, 1.1.1.36), encoded by rto:RTO_23190.

vancomycin resistance I
- ATP + D-Alanine + D-Lactate ⇌ (2R)-2-(D-Alanyloxy)propanoic acid + ADP + Phosphate in the cytosol. D-Alanine:(R)-Lactate Ligase (Adp-Forming) (EC 6.1.2.1), encoded by ols:Olsu_1201 or ria:C7V51_10855.

Biosynthesis of vancomycin group antibiotics
- (S)-4-Hydroxymandelate + FMN ⇌ 4-Hydroxybenzoylformate + FMNH2 in the cytosol. rxn04482, encoded by rgn:RGna_01260.

Limonene and pinene degradation
- (4S,7R)-4-Isopropenyl-7-methyl-2-oxo-oxepanone + H2O → (3S)-6-Hydroxy-3-isopropenyl-heptanoate + H+ in the cytosol. 4-isopropenyl-7-methyloxepan-2-one lactonohydrolase (EC 3.1.1.83), encoded by lmoi:VV02_08280 or buo:BRPE64_ACDS02780.

Caprolactam degradation
- 2-Oxepanone + H2O → 6-Hydroxyhexanoate + H+ in the cytosol. epsilon-Caprolactone lactonohydrolase (EC 3.1.1.-, 3.1.1.17), encoded by lmoi:VV02_08280 or buo:BRPE64_ACDS02780.
- N-Cyclohexylformamide + H+ ⇌ Cyclohexyl isocyanide + H2O in the cytosol. N-cyclohexylformamide hydro-lyase (EC 4.2.1.103), encoded by mhey:H2LOC_003240.

Biosynthesis of ansamycins
- Aminofructose 6-phosphate + ribose-5-phosphate ⇌ Iminoerythrose 4-phosphate + Sedoheptulose7-phosphate in the cytosol. 1-deoxy-1-imino-D-erythrose 4-phosphate synthase (EC 2.2.1.1), encoded by caer:CSV91_04820 or cro:ROD_09661 or apv:Apar_0129 or caer:CSV91_04815 or str:Sterm_1468.

Inositol phosphate metabolism
- scyllo-Inositol + NADP ⇌ 2-Inosose + NADPH + H+ in the cytosol. scyllo-inositol:NADP+ oxidoreductase (EC 1.1.1.-, 1.1.1.371), encoded by jab:VN23_17535 or olo:ADJ70_08015.

Biosynthesis of unsaturated fatty acids
- 3-Oxostearoyl-CoA + NADPH + H+ ⇌ 3-Hydroxystearoyl-CoA + NADP in the cytosol. rxn07573 (EC 1.1.1.-), encoded by caer:CSV91_05265 or dwd:DSCW_59070 or msao:MYCSP_04000 or dwd:DSCW_59060.

Retinol metabolism
- Retinol + NAD ⇌ Retinal + NADH + H+ in the cytosol. Retinol Dehydrogenase (EC 1.1.1.1, 1.1.1.105), encoded by bll:BLJ_0603.

Ether lipid metabolism
- Plasmenylethanolamine + H2O ⇌ Aminoethanol + 2-Acyl-1-(1-alkenyl)-sn-glycero-3-phosphate + H+ in the cytosol. R07385 (EC 3.1.4.4), encoded by fsi:Flexsi_0525.

Taurine and hypotaurine metabolism
- ATP + Acetate ⇌ ADP + Acetylphosphate in the cytosol. Acetate Kinase (Ec:2.7.2.1) (EC 2.7.2.15), encoded by pcat:Pcatena_06910.
- Phosphate + Acetyl-CoA ⇌ CoA + Acetylphosphate in the cytosol. Acetyl-Coa:Phosphate Acetyltransferase (EC 2.3.1.8), encoded by pcat:Pcatena_07000.

Aminoacyl-tRNA biosynthesis
- Glu-tRNA(Gln) + H2O + ATP + L-Glutamine ⇌ Gln-tRNA(Gln) + ADP + Phosphate + L-Glutamate + H+ in the cytosol. Glu-Trna(Gln):L-Glutamine Amido-Ligase(Adp-Forming) (EC 6.3.5.7), encoded by ols:Olsu_0694 or ols:Olsu_0693 or olo:ADJ70_09055.
- Asn-tRNA(Asn) + ADP + Phosphate + L-Glutamate + 2 H+ ⇌ Asp-tRNA(Asn) + H2O + ATP + L-Glutamine in the cytosol. Asp-tRNA(Asn):L-glutamine amido-ligase (ADP-forming) (EC 6.3.5.6), encoded by ols:Olsu_0694 or ols:Olsu_0693 or olo:ADJ70_09055.

enterobacterial common antigen biosynthesis
- UDP-N-acetylglucosamine + Undecaprenylphosphate ⇌ Undecaprenyl diphospho N-acetyl-glucosamine + UMP in the cytosol. Udp-N-Acetyl-D-Glucosamine:Undecaprenyl-Phosphate N-Acetyl-D-Glucosamine Phosphotransferase (EC 2.7.8.33), encoded by ols:Olsu_0744.

glycerol degradation V
- Phosphoenolpyruvate + Glycerone → Pyruvate + Glycerone-phosphate in the cytosol. Phosphoenolpyruvate:glycerone phosphotransferase (EC 2.7.1.121), encoded by ols:Olsu_0400 or ols:Olsu_0401 or mant:BHD05_11420 or cai:Caci_1098 or gpa:GPA_30700.

Lysine degradation
- 2,5-Diaminohexanoate + H2O + NAD ⇌ 2-Amino-5-oxohexanoate + NADH + NH3 + H+ in the cytosol. 2,5-Diaminohexanoate:NAD+ oxidoreductase (deaminating) (EC 1.4.1.12), encoded by ruk:A4V00_00735.
- H2O + NADP + 2,5-Diaminohexanoate ⇌ NADPH + NH3 + H+ + 2-Amino-5-oxohexanoate in the cytosol. 2,5-Diaminohexanoate:NADP+ oxidoreductase (deaminating) (EC 1.4.1.12), encoded by ruk:A4V00_00735.

D-Arginine and D-ornithine metabolism
- 2,4-Diaminopentanoate + H2O + NADP ⇌ 2-Amino-4-oxopentanoate + NADPH + NH3 + H+ in the cytosol. D-Threo-2,4-Diaminopentanoate:Nadp+ Oxidoreductase(Deaminating) (EC 1.4.1.12), encoded by ruk:A4V00_00735.
- H2O + NAD + 2,4-Diaminopentanoate ⇌ NADH + NH3 + H+ + 2-Amino-4-oxopentanoate in the cytosol. D-threo-2,4-diaminopentanoate:NAD+ oxidoreductase (deaminating) (EC 1.4.1.12), encoded by ruk:A4V00_00735.

Steroid hormone biosynthesis
- Estrone 3-sulfate + H2O → Estrone + Sulfate + H+ in the cytosol. Estrone 3-sulfate sulfohydrolase (EC 3.1.6.1, 3.1.6.2), encoded by vir:X953_15095.

beta-Alanine metabolism
- beta-Alanine + ATP + Pantoate → PPi + AMP + 2 H+ + PAN in the cytosol. Pantoate:Beta-Alanine Ligase (Amp-Forming) (EC 6.3.2.1), encoded by ols:Olsu_0916.

Biosynthesis of type II polyketide products
- Plicamycin → 4'-keto-mithramycin + 2 H+ in the cytosol. R09354, encoded by ag:CAK50787.

trehalose degradation I (low osmolarity)
- H2O + Trehalose 6-phosphate ⇌ beta-D-Glucose + beta-D-Glucose 6-phosphate in the cytosol. R06113 (EC 3.2.1.122, 3.2.1.93), encoded by apv:Apar_1336.

ribose phosphorylation
- Ribose ⇌ beta-D-Ribofuranose in the cytosol. D-Ribose Pyranase (EC 5.-.-.-, 5.4.99.-, 5.4.99.62), encoded by psor:RSJ16_10245.

Phenylpropanoid biosynthesis
- beta-D-Glucosyl-2-coumarinate + H2O ⇌ 2-Coumarinate + beta-D-Glucose in the cytosol. Beta-D-Glucosyl-2-Coumarinate Glucohydrolase (EC 3.2.1.21), encoded by now:GBF35_11770.

superpathway of seleno-compound metabolism
- O-Acetyl-L-serine + Selenide ⇌ Acetate + Selenocysteine in the cytosol. O3-Acetyl-L-serine acetate-lyase (adding hydrogen sulfide) (EC 2.5.1.47), encoded by ols:Olsu_1177.

L-methionine biosynthesis IV (archaea)
- 2 Reduced-ferredoxins + 3 H+ + H2S + L-Aspartate4-semialdehyde ⇌ 2 Oxidized-ferredoxins + H2O + Homocysteine in the cytosol. rxn41427_c (EC 2.8.1.m), no gene assigned.

Monoterpenoid biosynthesis
- H2O + Geranyldiphosphate ⇌ Fenchyl alcohol + PPi + H+ in the cytosol. Geranyl-Diphosphate Diphosphate-Lyase [Cyclizing, (-)-Endo-Fenchol-Forming] (EC 4.2.3.10), no gene assigned.

iron reduction and absorption
- 2 Fe2+ [extracellular] ⇌ 2 Fe2+ [cytosol]. RXN-9458.ce, no gene assigned.

oleoresin monoterpene volatiles biosynthesis
- Geranyldiphosphate → PPi + H+ + (-)-beta-Phellandrene in the cytosol. (-)-Beta-Phellandrene Synthase (EC 4.2.3.52), no gene assigned.

poly(ribitol phosphate) wall teichoic acid biosynthesis I (B. subtilis)
- UDP-N-acetyl-D-mannosamine + Undecaprenyl diphospho N-acetyl-glucosamine ⇌ N-Acetyl-beta-D-mannosaminyl-1,4-N-acetyl-D- glucosaminyldiphosphoundecaprenol + UDP in the cytosol. Udp-N-Acetyl-D-Mannosamine:N-Acetyl-Beta-D-Glucosaminyldiphosphoundecaprenol Beta-1,4-N-Acetylmannosaminyltransferase (EC 2.4.1.187), no gene assigned.

nitrate reduction V (assimilatory)
- 3 NADH-P-OR-NOP + 4 H+ + Nitrite ⇌ 3 NAD(P)+ + 2 H2O + NH3 in the cytosol. Nitrite reductase (NAD(P)H) (EC 1.7.1.4), no gene assigned.

Bisphenol degradation
- H2O + 4-Hydroxyphenylacetate ⇌ Acetate + Quinol in the cytosol. 4-Hydroxyphenylacetate Hydrolase (EC 3.1.1.-, 3.1.1.2), no gene assigned.

nitrate reduction I (denitrification)
- Nitrite [extracellular] + Nitrate [extracellular] ⇌ Nitrate [cytosol] + Nitrite [cytosol]. nitrate transport in via nitrite antiport, no gene assigned.

superpathway of phospholipid biosynthesis I (bacteria)
- Glycerol-3-phosphate + strcoa ⇌ CoA + 1-octadecanoyl-sn-glycerol 3-phosphate in the cytosol. Acyl-Coa:Sn-Glycerol-3-Phosphate 1-O-Acyltransferase (EC 2.3.1.15), no gene assigned.

capsaicin biosynthesis
- Isobutyryl-CoA + 3 H2O + H+ + 2 Malonyl-acyl-carrierprotein- ⇌ (E)-8-methyl-6-nonenoate + 4 O2 + CoA + 2 ACP in the cytosol. RXN-8926, no gene assigned.
- 9 NADPH + 8 H+ + Isobutyryl-CoA + 2 Malonyl-acyl-carrierprotein- ⇌ 5 H2O + 9 NADP + CoA + 2 ACP + (E)-8-methyl-6-nonenoate in the cytosol. rxn41088_c, no gene assigned.

4-aminophenol degradation
- p-Aminophenol + H2O + H+ ⇌ NH3 + Quinol in the cytosol. benzene-1,4-diol synthase (EC 3.5.4.-), no gene assigned.

L-lysine biosynthesis I
- Pyruvate + L-Aspartate4-semialdehyde → Dihydrodipicolinate + 2 H2O + H+ in the cytosol. L-Aspartate-4-Semialdehyde Hydro-Lyase (Adding Pyruvate And Cyclizing) (EC 4.2.1.52), no gene assigned.

nitrite-dependent anaerobic methane oxidation
- 2 NO ⇌ O2 + N2 in the cytosol. R09996, no gene assigned.

rubber biosynthesis
- Isopentenyldiphosphate + Farnesyldiphosphate → trans,trans,cis-Geranylgeranyl diphosphate + PPi + H+ in the cytosol. Farnesyl Diphosphate:Isopentenyl Diphosphate Farnesyl Cistransferase (EC 2.5.1.-), no gene assigned.